Organism: Linum usitatissimum
Source: PlantRegMap

Targets with a motif in a conserved element (50):
Lus10000316.g Lus10000823.g Lus10000922.g Lus10001021.g Lus10002899.g Lus10004243.g Lus10004808.g Lus10005037.g Lus10005601.g Lus10006282.g Lus10007362.g Lus10009655.g Lus10009757.g Lus10011426.g Lus10011530.g Lus10011986.g Lus10012285.g Lus10015475.g Lus10015992.g Lus10018503.g Lus10019292.g Lus10019398.g Lus10019946.g Lus10020781.g Lus10020997.g
Lus10021221.g Lus10021827.g Lus10022037.g Lus10022679.g Lus10023184.g Lus10024180.g Lus10027807.g Lus10028811.g Lus10029273.g Lus10030160.g Lus10030650.g Lus10030836.g Lus10031540.g Lus10031905.g Lus10033413.g Lus10033672.g Lus10034168.g Lus10037155.g Lus10038108.g Lus10039568.g Lus10039715.g Lus10041836.g Lus10042153.g Lus10043255.g Lus10043416.g

Regulon: Lus10040684.g targets
